A KEGG organism pathway
Organism: Terrisporobacter petrolearius (Prokaryotes > Bacteria > Clostridia > Terrisporobacter)
The steps and any description are KEGG's general ones. This genome's genes are matched to them by orthology.

[Reaction sequence 1]
1. L-Serine <=> O-Acetyl-L-serine. L-Serine + Acetyl-CoA <=> O-Acetyl-L-serine + CoA (R00586, EC 2.3.1.30). Catalysed by serine O-acetyltransferase: cysE (TPHSE_16890).
2. O-Acetyl-L-serine + Hydrogen sulfide => L-Cysteine. O-Acetyl-L-serine + Hydrogen sulfide <=> L-Cysteine + Acetate (R00897, EC 2.5.1.47). Catalysed by cysteine synthase: cysK (TPHSE_16880).

[Reaction sequence 2 (genes listed for only part of it)]
1. L-Aspartate => 4-Phospho-L-aspartate. ATP + L-Aspartate <=> ADP + 4-Phospho-L-aspartate (R00480, EC 2.7.2.4). Catalysed by aspartate kinase: lysC_1 (TPHSE_22940), lysC_2 (TPHSE_28460).
2. 4-Phospho-L-aspartate => L-Aspartate 4-semialdehyde. L-Aspartate 4-semialdehyde + Orthophosphate + NADP+ <=> 4-Phospho-L-aspartate + NADPH + H+ (R02291, EC 1.2.1.11). Catalysed by aspartate-semialdehyde dehydrogenase: asd2 (TPHSE_03930).
3. L-Aspartate 4-semialdehyde <=> L-Homoserine. L-Homoserine + NAD+ <=> L-Aspartate 4-semialdehyde + NADH + H+ (R01773, EC 1.1.1.3). Catalysed by homoserine dehydrogenase: hom (TPHSE_16110). Alternatively: L-Homoserine + NADP+ <=> L-Aspartate 4-semialdehyde + NADPH + H+ (R01775, EC 1.1.1.3). Catalysed by homoserine dehydrogenase: hom.
4. L-Homoserine <=> O-Succinyl-L-homoserine. Succinyl-CoA + L-Homoserine <=> CoA + O-Succinyl-L-homoserine (R01777, EC 2.3.1.46). Catalysed by homoserine O-succinyltransferase/O-acetyltransferase: metAA1 (TPHSE_30920).
5. O-Succinyl-L-homoserine => L-Cystathionine. Reaction R03260. No gene is listed for this step.
6. From the product of step 3: L-Homoserine => O-Phospho-L-homoserine. ATP + L-Homoserine <=> ADP + O-Phospho-L-homoserine (R01771, EC 2.7.1.39). Catalysed by homoserine kinase: thrB (TPHSE_23410).
7. O-Phospho-L-homoserine => L-Cystathionine. Reaction R13363. No gene is listed for this step.
8. L-Cystathionine => L-Homocysteine. L-Cystathionine + H2O <=> L-Homocysteine + Ammonia + Pyruvate (R01286, EC 4.4.1.13). Catalysed by cysteine-S-conjugate beta-lyase: patB (TPHSE_04110), malY (TPHSE_04430).
9. L-Homocysteine => L-Methionine. 5-Methyltetrahydrofolate + L-Homocysteine <=> Tetrahydrofolate + L-Methionine (R00946, EC 2.1.1.13). Catalysed by 5-methyltetrahydrofolate--homocysteine methyltransferase: metH (TPHSE_39670).

[Reaction sequence 3 (genes listed for only part of it)]
1. L-Methionine => S-Adenosyl-L-methionine. Orthophosphate + Diphosphate + S-Adenosyl-L-methionine <=> ATP + L-Methionine + H2O (R00177, EC 2.5.1.6). Catalysed by S-adenosylmethionine synthetase: metK_1 (TPHSE_32870), metK_2 (TPHSE_38770).
2. S-Adenosyl-L-methionine => S-Adenosyl-L-homocysteine. Reaction R10404. No gene is listed for this step.
3. S-Adenosyl-L-homocysteine => S-Ribosyl-L-homocysteine. S-Adenosyl-L-homocysteine + H2O <=> S-Ribosyl-L-homocysteine + Adenine (R00194, EC 3.2.2.9). Catalysed by adenosylhomocysteine nucleosidase: mtnN (TPHSE_30400).
4. S-Ribosyl-L-homocysteine => L-Homocysteine. S-Ribosyl-L-homocysteine <=> (S)-4,5-Dihydroxypentane-2,3-dione + L-Homocysteine (R01291, EC 4.4.1.21). Catalysed by S-ribosylhomocysteine lyase: luxS (TPHSE_39690).
5. L-Homocysteine => L-Cystathionine. Reaction R10305. No gene is listed for this step.
6. L-Cystathionine <=> L-Cysteine. Reaction R01001. No gene is listed for this step.

[Further reactions]
- S-Adenosyl-L-methionine => S-Adenosylmethioninamine. S-Adenosyl-L-methionine + H+ <=> S-Adenosylmethioninamine + CO2 (R00178, EC 4.1.1.50). Catalysed by S-adenosylmethionine decarboxylase: speH (TPHSE_32900).
- S-Adenosylmethioninamine => 5'-Methylthioadenosine. S-Adenosylmethioninamine + Putrescine <=> 5'-Methylthioadenosine + Spermidine (R01920, EC 2.5.1.16). Catalysed by spermidine synthase: speE (TPHSE_32890).
- 5'-Methylthioadenosine => 5-Methylthio-D-ribose. 5'-Methylthioadenosine + H2O <=> Adenine + 5-Methylthio-D-ribose (R01401, EC 3.2.2.9). Catalysed by adenosylhomocysteine nucleosidase: mtnN.
- 5-Methylthio-D-ribose => S-Methyl-5-thio-D-ribose 1-phosphate. ATP + 5-Methylthio-D-ribose <=> ADP + S-Methyl-5-thio-D-ribose 1-phosphate (R04143, EC 2.7.1.100). Catalysed by 5-methylthioribose kinase: drdK (TPHSE_14080).
- S-Methyl-5-thio-D-ribose 1-phosphate <=> S-Methyl-5-thio-D-ribulose 1-phosphate (R04420, EC 5.3.1.23). Catalysed by methylthioribose-1-phosphate isomerase: mtnA (TPHSE_14090).
- L-Methionine => Methanethiol. L-Methionine + H2O <=> Methanethiol + Ammonia + 2-Oxobutanoate (R00654, EC 4.4.1.11). Catalysed by methionine-gamma-lyase: mgl_1 (TPHSE_14030), mgl_2 (TPHSE_34690).
- L-Homoserine => O-Acetyl-L-homoserine. Acetyl-CoA + L-Homoserine <=> CoA + O-Acetyl-L-homoserine (R01776, EC 2.3.1.31). Catalysed by homoserine O-succinyltransferase/O-acetyltransferase: metAA1.
- 2-Oxobutanoate <=> (S)-2-Aminobutanoate. (S)-2-Aminobutanoate + 2-Oxoglutarate <=> 2-Oxobutanoate + L-Glutamate (R10991, EC 2.6.1.42). Catalysed by branched-chain amino acid aminotransferase: ilvE (TPHSE_33480).
- L-Cysteine <=> Pyruvate. L-Cysteine + H2O <=> Hydrogen sulfide + Pyruvate + Ammonia (R00782, EC 4.4.1.13). Catalysed by cysteine-S-conjugate beta-lyase: patB, malY.
- 3-Sulfino-L-alanine <=> L-Alanine + Sulfur dioxide (R00863, EC 4.1.1.12). Catalysed by aspartate 4-decarboxylase: asD (TPHSE_27860).
- 3-Sulfino-L-alanine => 3-Sulfinylpyruvate. 3-Sulfino-L-alanine + 2-Oxoglutarate <=> 3-Sulfinylpyruvate + L-Glutamate (R02619, EC 2.6.1.1). Catalysed by aspartate aminotransferase: TPHSE_12450, TPHSE_28340.
- Mercaptopyruvate => 3-Mercaptolactate. 3-Mercaptolactate + NAD+ <=> Mercaptopyruvate + NADH + H+ (R03104, EC 1.1.1.27). Catalysed by L-lactate dehydrogenase: ldh_1 (TPHSE_05240), ldh_2 (TPHSE_23250), ldh_3 (TPHSE_33960).
- Mercaptopyruvate => Pyruvate. Mercaptopyruvate + Thioredoxin <=> Hydrogen sulfide + Pyruvate + Thioredoxin disulfide (R03105, EC 2.8.1.2). Catalysed by thiosulfate/3-mercaptopyruvate sulfurtransferase: sseB (TPHSE_21020).
- L-Cysteine <=> Mercaptopyruvate. L-Cysteine + 2-Oxoglutarate <=> Mercaptopyruvate + Glutamate (R00896, EC 2.6.1.1). Catalysed by aspartate aminotransferase: TPHSE_12450, TPHSE_28340.
- L-Cysteate <=> 3-Sulfopyruvate. L-Cysteate + 2-Oxoglutarate <=> 3-Sulfopyruvate + L-Glutamate (R02433, EC 2.6.1.1). Catalysed by aspartate aminotransferase: TPHSE_12450, TPHSE_28340.
- L-Cystine => Thiocysteine. L-Cystine + H2O <=> Pyruvate + Ammonia + Thiocysteine (R02408, EC 4.4.1.13). Catalysed by cysteine-S-conjugate beta-lyase: patB, malY.
- L-Serine => Dehydroalanine. L-Serine <=> Dehydroalanine + H2O (R00590, EC 4.3.1.17). Catalysed by L-serine dehydratase: sdaA (TPHSE_03940).
- O-Phospho-L-serine => L-Cysteine. O-Phospho-L-serine + Hydrogen sulfide <=> L-Cysteine + Orthophosphate (R07274, EC 2.5.1.47). Catalysed by cysteine synthase: cysK.

The pathway described above: Cysteine and methionine metabolism - Terrisporobacter petrolearius
KEGG pathway tpet00270
Class: Metabolism > Amino acid metabolism

[Modules complete in this genome]
- Cysteine biosynthesis, serine => cysteine (M00021)
